N(7)-methylguanine-tRNA biosynthesis in Tessaracoccus flavus

Class: tRNA modification. Proteins placed by automatic annotation (unreviewed entries).

Member: tRNA (guanine(46)-N(7))-methyltransferase (EC 2.1.1.33). Genes: trmB (RPIT_03430, A0A1Q2CIU2)
  guanosine(46) in tRNA + S-adenosyl-L-methionine = N(7)-methylguanosine(46) in tRNA + S-adenosyl-L-homocysteine [RHEA:42708]
